Organism: Triticum turgidum
Source: MapMan bin assignment (PLAZA 5.0)

Genes assigned to this bin (2):
- TRITD3Bv1G213900
- TRITD3Av1G227520

MapMan bin: DNA damage response > homologous recombination repair (HR) > single-strand annealing (SSA) pathway > protein factor (XRCC2)
Identifier: 14.3.8.3
Parent bin: DNA damage response > homologous recombination repair (HR) > single-strand annealing (SSA) pathway
